Lyases: carbon-sulfur lyases (EC 4.4) in the metabolic network seed_Seed227377_1 of Coxiella burnetii (strain RSA 493 / Nine Mile phase I)

- (2R)-O-phospho-3-sulfolactate sulfo-lyase (rxn07307): (2R)-O-phospho-3-sulfolactate <=> H(+) + sulfite + phosphoenolpyruvate [cytoplasm]. Genes: peg.1873. EC 4.4.1.19
- L-cystathionine cysteine-lyase (deaminating; 2-oxobutanoate-forming) (rxn00742): D-cystathionine + H2O => 2-oxobutanoate + NH4(+) + L-cysteine [cytoplasm]. Genes: peg.1942. EC 4.4.1.1
- L-Cysteine hydrogen-sulfide-lyase (deaminating; pyruvate-forming) (rxn00566): L-cysteine + H2O => hydrogen sulfide + H(+) + pyruvate + NH4(+) [cytoplasm]. Genes: peg.1942. EC 4.4.1.28, 4.4.1.1, 4.4.1.13, 4.1.99.1
